Organism: Flagellimonas flava. Proteins placed by automatic annotation (unreviewed entries).

Sub-pathway: 5-aminolevulinate from L-glutamyl-tRNA(Glu)
Step 1 of 2: glutamyl-tRNA reductase (EC 1.2.1.70). Genes: hemA (SAMN04488116_2504, A0A1M5ML03)
  (S)-4-amino-5-oxopentanoate + tRNA(Glu) + NADP(+) = L-glutamyl-tRNA(Glu) + NADPH + H(+) [RHEA:12344]
Step 2 of 2: glutamate-1-semialdehyde 2,1-aminomutase (EC 5.4.3.8). Genes: hemL (SAMN04488116_1239, A0A1M5JWA7)
  (S)-4-amino-5-oxopentanoate = 5-aminolevulinate [RHEA:14265]

Sub-pathway: coproporphyrinogen-III from 5-aminolevulinate
Step 1 of 4: porphobilinogen synthase (EC 4.2.1.24). Genes: SAMN04488116_2512 (A0A1M5MLL9)
  2 5-aminolevulinate = porphobilinogen + 2 H2O + H(+) [RHEA:24064]
Step 4 of 4: uroporphyrinogen decarboxylase (EC 4.1.1.37). Genes: hemE (SAMN04488116_2507, A0A1M5ML62)
  uroporphyrinogen III + 4 H(+) = coproporphyrinogen III + 4 CO2 [RHEA:19865]

Sub-pathway: protoporphyrinogen-IX from coproporphyrinogen-III (AdoMet route)
Step 1 of 1: coproporphyrinogen dehydrogenase (EC 1.3.98.3). Genes: SAMN04488116_2075 (A0A1M5LTG3)
  coproporphyrinogen III + 2 S-adenosyl-L-methionine = protoporphyrinogen IX + 2 5'-deoxyadenosine + 2 L-methionine + 2 CO2 [RHEA:15425]

Sub-pathway: protoporphyrin-IX from protoporphyrinogen-IX
Step 1 of 1. Genes: SAMN04488116_2479 (A0A1M5MKA9)
  protoporphyrinogen IX + 3 A = protoporphyrin IX + 3 AH2 [RHEA:62000]

Pathway: protoporphyrin-IX biosynthesis (porphyrin-containing compound metabolism) in Flagellimonas flava.
